Biotin biosynthesis in Oenococcus oeni PSU-1

Genome GCF_000014385.1 (Bacilli); 2 of 8 orthologous groups present.

- UbiE, Ubiquinone/menaquinone biosynthesis C-methylase UbiE/MenG (COG2226): OEOE_RS04370 (WP_002820548.1, 246 aa), OEOE_RS05180 (WP_002817190.1, 201 aa)
- BirA2, Biotin-protein ligase (COG0340; EC 6.3.4.15): OEOE_RS07700 (WP_011677775.1, 329 aa)
  biotin + L-lysyl-[protein] + ATP = N(6)-biotinyl-L-lysyl-[protein] + AMP + diphosphate + H(+)
Not found in this genome: CypX (COG2124), BioW (COG1424), BioF (COG0156), BioA (COG0161), BioD (COG0132), BioB (COG0502)
